Organism: Vibrio proteolyticus NBRC 13287. Proteins placed by automatic annotation (unreviewed entries).

Sub-pathway: sn-glycerol 3-phosphate from glycerol
Step 1 of 1: glycerol kinase (EC 2.7.1.30). Genes: glpK (VPR01S_10_01460, U3A2P4)
  glycerol + ATP = sn-glycerol 3-phosphate + ADP + H(+) [RHEA:21644]

Pathway: glycerol degradation via glycerol kinase pathway (polyol metabolism) in Vibrio proteolyticus NBRC 13287.
